One subsystem of Path2Models BMID000000141431, a genome-scale metabolic model of Selaginella moellendorffii: 22 reactions and 21 genes.
The model assigns no subsystems; reactions are grouped by the KEGG pathway of their KEGG reaction, so a group may be only a fragment of its pathway. Arrows are two-way because the pipeline did not curate directions.

reaction | equation | compartment | EC | gene rule | PMID
dihydrofolate:NAD+ oxidoreductase | H(+) + NADH(2-) + folate ⇌ dihydrofolate(2-) + NAD(+) | intracellular | 1.5.1.3 | LOC9648081 [SELMODRAFT_233517] or LOC9661357 [SELMODRAFT_404548] | -
5,6,7,8-tetrahydrofolate:NAD+ oxidoreductase | H(+) + NADH(2-) + dihydrofolate(2-) ⇌ (6S)-5,6,7,8-tetrahydrofolate + NAD(+) | intracellular | 1.5.1.3 | LOC9648081 [SELMODRAFT_233517] or LOC9661357 [SELMODRAFT_404548] | -
5,6,7,8-tetrahydrofolate:NAD+ oxidoreductase | 2 H(+) + 2 NADH(2-) + folate ⇌ (6S)-5,6,7,8-tetrahydrofolate + 2 NAD(+) | intracellular | 1.5.1.3 | LOC9648081 [SELMODRAFT_233517] or LOC9661357 [SELMODRAFT_404548] | -
5,6,7,8-tetrahydrofolate:NADP+ oxidoreductase | H(+) + dihydrofolate(2-) + NADPH ⇌ NADP(+) + (6S)-5,6,7,8-tetrahydrofolate | intracellular | 1.5.1.3 | LOC9648081 [SELMODRAFT_233517] or LOC9661357 [SELMODRAFT_404548] | -
dihydrofolate:NADP+ oxidoreductase | H(+) + NADPH + folate ⇌ dihydrofolate(2-) + NADP(+) | intracellular | 1.5.1.3 | LOC9648081 [SELMODRAFT_233517] or LOC9661357 [SELMODRAFT_404548] | -
7,8-dihydropteroate:L-glutamate ligase (ADP-forming) | H(+) + dihydrofolate(2-) + ADP + phosphate ⇌ ATP + L-glutamate + 7,8-dihydropteroate | intracellular | 6.3.2.12, 6.3.2.17 | LOC9628879 [SELMODRAFT_229276] or LOC9654603 [SELMODRAFT_234236] or LOC9641971 [SELMODRAFT_402687] | -
2-amino-4-hydroxy-6-hydroxymethyl-7,8-dihydropteridine-diphosphate:4-aminobenzoate 2-amino-4-hydroxydihydropteridine-6-methenyltransferase | 2-Amino-4-hydroxy-6-hydroxymethyl-7,8-dihydropteridine diphosphate + 4-aminobenzoate ⇌ diphosphate(3-) + 7,8-dihydropteroate | intracellular | 2.5.1.15 | SELMODRAFT_102265 or LOC9655328 [SELMODRAFT_80180] | -
2-amino-4-hydroxy-6-hydroxymethyl-7,8-dihydropteridine:4-aminobenzoate 2-amino-4-hydroxydihydropteridine-6-methenyltransferase | H2O + 7,8-dihydropteroate ⇌ 4-aminobenzoate + 2-amino-6-(hydroxymethyl)-7,8-dihydropteridin-4-ol | intracellular | 2.5.1.15 | SELMODRAFT_102265 or LOC9655328 [SELMODRAFT_80180] | -
ATP:2-amino-4-hydroxy-6-hydroxymethyl-7,8-dihydropteridine 6'-pyrophosphotransferase | H(+) + 2-Amino-4-hydroxy-6-hydroxymethyl-7,8-dihydropteridine diphosphate + AMP ⇌ ATP + 2-amino-6-(hydroxymethyl)-7,8-dihydropteridin-4-ol | intracellular | 2.7.6.3 | SELMODRAFT_102265 or LOC9655328 [SELMODRAFT_80180] | -
2-amino-4-hydroxy-6-(D-erythro-1,2,3-trihydroxypropyl)-7,8-dihydropteridine glycolaldehyde-lyase | 7,8-dihydroneopterin ⇌ glycolaldehyde + 2-amino-6-(hydroxymethyl)-7,8-dihydropteridin-4-ol | intracellular | 4.1.2.25 | LOC9654326 [SELMODRAFT_234163] | -
GTP 8,9-lyase (cyclic pyranopterin monophosphate-forming) | H2O + GTP ⇌ diphosphate(3-) + cyclic pyranopterin monophosphate hydrate | intracellular | 4.1.99.18 | LOC9654189 [SELMODRAFT_234136] or LOC9661638 [SELMODRAFT_79056] or LOC9655413 [SELMODRAFT_84976] | -
R09395 | cyclic pyranopterin monophosphate hydrate + 2 a sulfur acceptor ⇌ Molybdopterin | intracellular | - | SELMODRAFT_104619 or LOC9645857 [SELMODRAFT_104759] or LOC9648517 [SELMODRAFT_138571] or LOC9650317 [SELMODRAFT_89945] | -
chorismate:L-glutamine aminotransferase | chorismate(2-) + L-glutamine zwitterion ⇌ 4-amino-4-deoxychorismate(1-) + L-glutamate | intracellular | 2.6.1.85 | LOC9654396 [SELMODRAFT_438741] | -
Tetrahydrofolyl-[Glu](n):L-glutamate gamma-ligase (ADP-forming) | Tetrahydrofolyl-[Glu](n) + ATP + L-glutamate ⇌ Tetrahydrofolyl-[Glu](n) + ADP + phosphate | intracellular | 6.3.2.17 | LOC9628879 [SELMODRAFT_229276] or LOC9654603 [SELMODRAFT_234236] or LOC9641971 [SELMODRAFT_402687] | -
tetrahydropteroyl-poly-gamma-glutamate gamma-glutamylhydrolase | (6S)-5,6,7,8-tetrahydrofolate + L-glutamate ⇌ Tetrahydrofolyl-[Glu](n) + H2O | intracellular | 3.4.19.9 | LOC9658960 [SELMODRAFT_177157] or LOC9644972 [SELMODRAFT_423816] | -
Tetrahydrofolate:L-glutamate gamma-ligase (ADP-forming) | ATP + (6S)-5,6,7,8-tetrahydrofolate + L-glutamate ⇌ a tetrahydrofolate-glutamate + ADP + phosphate | intracellular | 6.3.2.17 | LOC9628879 [SELMODRAFT_229276] or LOC9654603 [SELMODRAFT_234236] or LOC9641971 [SELMODRAFT_402687] | -
5,6,7,8-tetrahydrofolate:NADP+ oxidoreductase | 2 H(+) + 2 NADPH + folate ⇌ 2 NADP(+) + (6S)-5,6,7,8-tetrahydrofolate | intracellular | 1.5.1.3 | LOC9648081 [SELMODRAFT_233517] or LOC9661357 [SELMODRAFT_404548] | -
2-Amino-4-hydroxy-6-(erythro-1,2,3-trihydroxypropyl) dihydropteridine triphosphate hydrolase | H(+) + H2O + 7,8-dihydroneopterin 3'-triphosphate(4-) ⇌ 2,5-Diamino-6-(5'-triphosphoryl-3',4'-trihydroxy-2'-oxopentyl)- amino-4-oxopyrimidine | intracellular | 3.5.4.16 | LOC9657849 [SELMODRAFT_76344] | -
2,5-Diaminopyrimidine nucleoside triphosphate mutase | H(+) + triaminopyrimidine triphosphate ⇌ 2,5-Diamino-6-(5'-triphosphoryl-3',4'-trihydroxy-2'-oxopentyl)- amino-4-oxopyrimidine | intracellular | 3.5.4.16 | LOC9657849 [SELMODRAFT_76344] | -
GTP 8,9-hydrolase | H(+) + H2O + GTP ⇌ Formamidopyrimidine nucleoside triphosphate | intracellular | 3.5.4.16 | LOC9657849 [SELMODRAFT_76344] | -
formamidopyrimidine nucleoside triphosphate amidohydrolase | H2O + Formamidopyrimidine nucleoside triphosphate ⇌ 2 H(+) + formate + triaminopyrimidine triphosphate | intracellular | 3.5.4.16 | LOC9657849 [SELMODRAFT_76344] | -
2-Amino-4-hydroxy-6-(erythro-1,2,3-trihydroxypropyl) dihydropteridine triphosphate phosphohydrolase (alkaline optimum) | 3 H2O + 7,8-dihydroneopterin 3'-triphosphate(4-) ⇌ 2 H(+) + 3 phosphate + 7,8-dihydroneopterin | intracellular | 3.1.3.1 | LOC9635116 [SELMODRAFT_161470] or LOC9635478 [SELMODRAFT_185926] | -

Subsystem: Folate biosynthesis